Mucin type O-glycan biosynthesis - Nipponia nippon (crested ibis)
KEGG pathway nni00512
Organism: Nipponia nippon (crested ibis) (Eukaryotes > Animals > Birds > other Neoaves)
The steps and any description are KEGG's general ones. This genome's genes are matched to them by orthology.
Class: Metabolism > Glycan biosynthesis and metabolism

O-glycan biosynthesis, mucin type core (module M00056, partly present)
(1) [Protein]-L-serine + UDP-N-acetyl-D-galactosamine => Tn antigen. UDP-N-acetyl-D-galactosamine + [Protein]-L-serine <=> UDP + Tn antigen (R05907, EC 2.4.1.41). Catalysed by polypeptide N-acetylgalactosaminyltransferase: GALNT18 (104009448), GALNT3 (104009972), GALNT4 (104011640), GALNT13 (104012348), GALNT5 (104012367), GALNT17 (104012422), GALNT1 (104013417), GALNT15 (104013907), GALNT10 (104014256), GALNT11 (104014892), GALNT2 (104017790), GALNT12 (104018194), GALNT6 (104019188), GALNT14 (104019286), GALNT9 (104019928), GALNT16 (104020313), GALNTL6 (104021369), GALNT7 (104021370), GALNT8 (104021937).
(2) Tn antigen => Thomsen-Friedenreich antigen. UDP-D-galactose + Tn antigen <=> UDP + Thomsen-Friedenreich antigen (R05908, EC 2.4.1.122). Catalysed by glycoprotein-N-acetylgalactosamine 3-beta-galactosyltransferase: C1GALT1 (104012808), 104020509, 104021537; C1GALT1-specific chaperone 1: C1GALT1C1 (104019093).
(3) Thomsen-Friedenreich antigen => (Gal)1 (GalNAc)1 (GlcNAc)1 (Ser/Thr)1. UDP-N-acetyl-D-glucosamine + Thomsen-Friedenreich antigen <=> UDP + G00025 (R05912, EC 2.4.1.102). Catalysed by beta-1,3-galactosyl-O-glycosyl-glycoprotein beta-1,6-N-acetylglucosaminyltransferase: GCNT1 (104020877); N-acetylglucosaminyltransferase 3, mucin type: GCNT3 (104016834); beta-1,6-N-acetylglucosaminyltransferase 4: GCNT4 (104019301).
(4) From the product of step 1: Tn antigen => (GalNAc)1 (GlcNAc)1 (Ser/Thr)1. Reaction R05909. No gene is listed for this step.
(5) (GalNAc)1 (GlcNAc)1 (Ser/Thr)1 => (GalNAc)1 (GlcNAc)2 (Ser/Thr)1. UDP-N-acetyl-D-glucosamine + G00028 <=> UDP + G00029 (R05915, EC 2.4.1.148). Catalysed by N-acetylglucosaminyltransferase 3, mucin type: GCNT3.
(6) From the product of step 1: Tn antigen => (GalNAc)1 (GlcNAc)1 (Ser/Thr)1. UDP-N-acetyl-D-glucosamine + Tn antigen <=> UDP + G00031 (R05910, EC 2.4.1.102). Catalysed by beta-1,3-galactosyl-O-glycosyl-glycoprotein beta-1,6-N-acetylglucosaminyltransferase: GCNT1.

Further reactions
* Tn antigen => Sialyl-Tn antigen. CMP-N-acetylneuraminate + Tn antigen <=> CMP + Sialyl-Tn antigen (R05911, EC 2.4.3.3). Catalysed by alpha-N-acetylgalactosaminide alpha-2,6-sialyltransferase (sialyltransferase 7A): ST6GALNAC1 (104022870).
* Thomsen-Friedenreich antigen => Sialyl T antigen. CMP-N-acetylneuraminate + Thomsen-Friedenreich antigen <=> CMP + Sialyl T antigen (R05913, EC 2.4.3.4). Catalysed by beta-galactoside alpha-2,3-sialyltransferase (sialyltransferase 4A): ST3GAL1 (104016852); beta-galactoside alpha-2,3-sialyltransferase (sialyltransferase 4B): ST3GAL2 (104017451).
* Sialyl T antigen => (Gal)1 (GalNAc)1 (Neu5Ac)2 (Ser/Thr)1. CMP-N-acetylneuraminate + Sialyl T antigen <=> CMP + G00027 (R05914, EC 2.4.3.3, 2.4.3.7). Catalysed by N-acetylgalactosaminide alpha-2,6-sialyltransferase (sialyltransferase 7C): ST6GALNAC3 (104015564); N-acetylgalactosaminide alpha-2,6-sialyltransferase (sialyltransferase 7D): ST6GALNAC4 (104022455); alpha-N-acetylgalactosaminide alpha-2,6-sialyltransferase (sialyltransferase 7A): ST6GALNAC1; alpha-N-acetylgalactosaminide alpha-2,6-sialyltransferase (sialyltransferase 7B): ST6GALNAC2 (104022834).
* Thomsen-Friedenreich antigen => (Gal)1 (GalNAc)1 (Neu5Ac)1 (Ser/Thr)1. CMP-N-acetylneuraminate + Thomsen-Friedenreich antigen <=> CMP + G10794 (R12704, EC 2.4.3.3). Catalysed by alpha-N-acetylgalactosaminide alpha-2,6-sialyltransferase (sialyltransferase 7A): ST6GALNAC1; alpha-N-acetylgalactosaminide alpha-2,6-sialyltransferase (sialyltransferase 7B): ST6GALNAC2.
* Thomsen-Friedenreich antigen => (Gal)1 (GalNAc)1 (GlcNAc)1 (Ser/Thr)1. UDP-N-acetyl-D-glucosamine + Thomsen-Friedenreich antigen <=> UDP + G13153 (R12705). Catalysed by beta-1,3-N-acetylglucosaminyltransferase 3: B3GNT3 (104013696).
* (GalNAc)1 (GlcNAc)1 (Ser/Thr)1 => (Gal)1 (GalNAc)1 (GlcNAc)1 (Ser/Thr)1. UDP-D-galactose + G00031 <=> UDP + G00032 (R07628, EC 2.4.1.-). Catalysed by beta-1,4-galactosyltransferase 5: B4GALT5 (104013108).
